# Thiamine metabolism - Frankia alni
KEGG pathway fal00730
Organism: Frankia alni (Prokaryotes > Bacteria > Actinomycetota > Frankia)
Projected from a reference pathway through KEGG orthologs, so not all of it need apply to this organism.
Class: Metabolism > Metabolism of cofactors and vitamins

Thiamine biosynthesis, prokaryotes, AIR (+ DXP/tyrosine) => TMP/TPP (module M00127, partly present)
Step 1: Sulfur-carrier protein => Adenylyl-[sulfur-carrier protein]. Reaction R07459. No gene is listed for this step.
Step 2: Adenylyl-[sulfur-carrier protein] => Thiocarboxy-[sulfur-carrier protein]. Reaction R07461. No gene is listed for this step.
Step 3: New starting compound: L-Tyrosine => Iminoglycine. L-Tyrosine + S-Adenosyl-L-methionine + Reduced acceptor <=> Iminoglycine + 4-Cresol + 5'-Deoxyadenosine + L-Methionine + Acceptor (R10246, EC 4.1.99.19). Catalysed by 2-iminoacetate synthase: thiH (FRAAL5079).
Step 4: 1-Deoxy-D-xylulose 5-phosphate + Iminoglycine + Thiocarboxy-[sulfur-carrier protein] => 2-[(2R,5Z)-2-Carboxy-4-methylthiazol-5(2H)-ylidene]ethyl phosphate. 1-Deoxy-D-xylulose 5-phosphate + Iminoglycine + Thiocarboxy-[sulfur-carrier protein] <=> 2-[(2R,5Z)-2-Carboxy-4-methylthiazol-5(2H)-ylidene]ethyl phosphate + Sulfur-carrier protein + 2 H2O (R10247, EC 2.8.1.10). Catalysed by thiazole synthase: thiG (FRAAL5080).
Step 5: 2-[(2R,5Z)-2-Carboxy-4-methylthiazol-5(2H)-ylidene]ethyl phosphate => 2-(2-Carboxy-4-methylthiazol-5-yl)ethyl phosphate. Reaction R09977. No gene is listed for this step.
Step 6: New starting compound: Aminoimidazole ribotide => 4-Amino-2-methyl-5-(phosphooxymethyl)pyrimidine. Aminoimidazole ribotide + S-Adenosyl-L-methionine <=> 4-Amino-2-methyl-5-(phosphooxymethyl)pyrimidine + 5'-Deoxyadenosine + L-Methionine + Formate + CO (R03472, EC 4.1.99.17). Catalysed by phosphomethylpyrimidine synthase: thiC (FRAAL0800).
Step 7: 4-Amino-2-methyl-5-(phosphooxymethyl)pyrimidine => 4-Amino-5-hydroxymethyl-2-methylpyrimidine diphosphate. ATP + 4-Amino-2-methyl-5-(phosphooxymethyl)pyrimidine <=> ADP + 4-Amino-5-hydroxymethyl-2-methylpyrimidine diphosphate (R04509, EC 2.7.4.7). Catalysed by hydroxymethylpyrimidine/phosphomethylpyrimidine kinase: thiD (FRAAL5819).
Step 8: 4-Amino-5-hydroxymethyl-2-methylpyrimidine diphosphate + 2-(2-Carboxy-4-methylthiazol-5-yl)ethyl phosphate => Thiamin monophosphate. 4-Amino-5-hydroxymethyl-2-methylpyrimidine diphosphate + 2-(2-Carboxy-4-methylthiazol-5-yl)ethyl phosphate <=> Thiamin monophosphate + Diphosphate + CO2 (R10712, EC 2.5.1.3). Catalysed by thiamine-phosphate pyrophosphorylase: thiE (FRAAL5075).
Step 9: Thiamin monophosphate => Thiamin diphosphate. ATP + Thiamin monophosphate <=> ADP + Thiamin diphosphate (R00617, EC 2.7.4.16). Catalysed by thiamine-monophosphate kinase: thiL (FRAAL5979).

Thiamine salvage pathway, HMP/HET => TMP (module M00899, partly present)
Step 1: 5-(2-Hydroxyethyl)-4-methylthiazole => 4-Methyl-5-(2-phosphooxyethyl)thiazole. Reaction R04448. No gene is listed for this step.
Step 2: New starting compound: 4-Amino-5-hydroxymethyl-2-methylpyrimidine => 4-Amino-2-methyl-5-(phosphooxymethyl)pyrimidine. ATP + 4-Amino-5-hydroxymethyl-2-methylpyrimidine <=> ADP + 4-Amino-2-methyl-5-(phosphooxymethyl)pyrimidine (R03471, EC 2.7.1.49). Catalysed by hydroxymethylpyrimidine/phosphomethylpyrimidine kinase: thiD.
Step 3: 4-Amino-2-methyl-5-(phosphooxymethyl)pyrimidine => 4-Amino-5-hydroxymethyl-2-methylpyrimidine diphosphate. Reaction R04509 (thiD), as in step 7 of module M00127.
Step 4: 4-Amino-5-hydroxymethyl-2-methylpyrimidine diphosphate + 4-Methyl-5-(2-phosphooxyethyl)thiazole => Thiamin monophosphate. 4-Amino-5-hydroxymethyl-2-methylpyrimidine diphosphate + 4-Methyl-5-(2-phosphooxyethyl)thiazole <=> Diphosphate + Thiamin monophosphate (R03223, EC 2.5.1.3). Catalysed by thiamine-phosphate pyrophosphorylase: thiE.

Further reactions
  Thiamin monophosphate => Thiamine. Thiamin monophosphate + H2O <=> Thiamine + Orthophosphate (R02135, EC 3.1.3.100). Catalysed by ribosome biogenesis GTPase / thiamine phosphate phosphatase: FRAAL6016.
  Thiamin diphosphate => Thiamin monophosphate. Thiamin diphosphate + H2O <=> Thiamin monophosphate + Orthophosphate (R00615, EC 3.6.1.-). Catalysed by ribosome biogenesis GTPase / thiamine phosphate phosphatase: FRAAL6016.
  Thiamin diphosphate => Thiamin triphosphate. Thiamin diphosphate + ADP <=> Thiamin triphosphate + AMP (R11319, EC 2.7.4.3). Catalysed by adenylate kinase: adk (FRAAL1102), adk (FRAAL4963), FRAAL6192.
  Thiamine => 4-Amino-5-hydroxymethyl-2-methylpyrimidine + 5-(2-Hydroxyethyl)-4-methylthiazole. Thiamine + H2O <=> 4-Amino-5-hydroxymethyl-2-methylpyrimidine + 5-(2-Hydroxyethyl)-4-methylthiazole + H+ (R02133, EC 3.5.99.2). Catalysed by thiaminase (transcriptional activator TenA): FRAAL1555.
  4-Amino-5-aminomethyl-2-methylpyrimidine => 4-Amino-5-hydroxymethyl-2-methylpyrimidine. 4-Amino-5-aminomethyl-2-methylpyrimidine + H2O <=> 4-Amino-5-hydroxymethyl-2-methylpyrimidine + Ammonia (R09993, EC 3.5.99.2). Catalysed by thiaminase (transcriptional activator TenA): FRAAL1555.
  D-Glyceraldehyde 3-phosphate + Pyruvate => 1-Deoxy-D-xylulose 5-phosphate. Pyruvate + D-Glyceraldehyde 3-phosphate <=> 1-Deoxy-D-xylulose 5-phosphate + CO2 (R05636, EC 2.2.1.7). Catalysed by 1-deoxy-D-xylulose-5-phosphate synthase: dxs (FRAAL2088).
  [Enzyme]-cysteine + L-Cysteine => [Enzyme]-S-sulfanylcysteine. [Enzyme]-cysteine + L-Cysteine <=> [Enzyme]-S-sulfanylcysteine + L-Alanine (R07460, EC 2.8.1.7). Catalysed by cysteine desulfurase: iscS (FRAAL5124), iscS (FRAAL5862), nifS (FRAAL6800).
